# RNA polymerase - Paenibacillus polygoni
KEGG pathway ppog03020
Organism: Paenibacillus polygoni (Prokaryotes > Bacteria > Bacilli > Paenibacillus)
Genes are placed on KEGG's reference pathway by orthology. The organism may not use every step.
Class: Genetic Information Processing > Transcription

Genes:
- rpoB (QPK24_21205): DNA-directed RNA polymerase subunit beta [K03043; EC 2.7.7.6]
- rpoC (QPK24_21200): DNA-directed RNA polymerase subunit beta' [K03046; EC 2.7.7.6]
- QPK24_21025: DNA-directed RNA polymerase subunit alpha [K03040; EC 2.7.7.6]
- rpoZ (QPK24_17245): DNA-directed RNA polymerase subunit omega [K03060; EC 2.7.7.6]
- rpoE (QPK24_00585): DNA-directed RNA polymerase subunit delta [K03048]
